# DNA damage response > DNA damage sensing and signalling

Organism: Triticum dicoccoides
Source: MapMan bin assignment (PLAZA 5.0)

DNA damage response > DNA damage sensing and signalling > DNA damage response regulator (SOG1) (2):
- TRIDC7AG026230
- LOC119340429 (SUPPRESSOR OF GAMMA RESPONSE 1-like)

DNA damage response > DNA damage sensing and signalling > DNA damage checkpoint activation (14):
- TRIDC4AG010340
- TRIDC4AG062340
- LOC119291033 (cell cycle checkpoint protein RAD17-like)
- LOC119359711 (uncharacterized LOC119359711)
- LOC119296135 (cell cycle checkpoint control protein RAD9B-like)
- TRIDC6AG011040
- LOC119364928 (uncharacterized LOC119364928)
- LOC119295293 (DNA topoisomerase 2-binding protein 1-A-like)
- TRIDC7AG075750
- TRIDC7AG007500
- TRIDC7AG007540
- TRIDC4AG062310
- LOC119286477 (DNA topoisomerase 2-binding protein 1-A-like)
- TRIDC6BG015850

Identifier: 14.1
Parent bin: DNA damage response
Child terms with annotated genes: DNA damage response > DNA damage sensing and signalling > DNA damage response regulator (SOG1) (2); DNA damage response > DNA damage sensing and signalling > DNA damage checkpoint activation (14)
